A KEGG organism pathway
Organism: Microbacterium wangchenii (Prokaryotes > Bacteria > Actinomycetota > Microbacterium)
Projected from a reference pathway through KEGG orthologs, so not all of it need apply to this organism.

[Interactions and regulation (reference wiring, genes placed by orthology)]
E4K62_10110 [iscS] activates E4K62_08925 [TST].
E4K62_13965 [moaD] binds E4K62_13955 [moeZR].
E4K62_13965 [moaD] activates E4K62_13970 [MOCS2B].
E4K62_10110 [iscS] activates E4K62_13955 [moeZR].

[Genes]
E4K62_10110: cysteine desulfurase [K04487; EC 2.8.1.7]
E4K62_08925: sulfurtransferase [K01011; EC 2.8.1.1, 2.8.1.2]
mnmA (E4K62_10105): tRNA 2-thiouridine(34) synthase MnmA [K00566; EC 2.8.1.13]
E4K62_13970: molybdenum cofactor biosynthesis protein MoaE [K03635; EC 2.8.1.12]
moaA (E4K62_13895): GTP 3',8-cyclase MoaA [K03639; EC 4.1.99.22]
E4K62_13965: MoaD/ThiS family protein [K03636]
E4K62_13955: HesA/MoeB/ThiF family protein [K21147; EC 2.7.7.80, 2.7.7.-, 2.8.1.11, 2.8.1.-]
moaC (E4K62_13960): cyclic pyranopterin monophosphate synthase MoaC [K03637; EC 4.6.1.17]

This pathway is Sulfur relay system - Microbacterium wangchenii.
KEGG pathway mwa04122
Class: Genetic Information Processing > Folding, sorting and degradation
